# RNA polymerase - Thermococcus peptonophilus
KEGG pathway tpep03020
Organism: Thermococcus peptonophilus (Prokaryotes > Archaea > Methanobacteriota > Thermococcus)
Projected from a reference pathway through KEGG orthologs, so not all of it need apply to this organism.
Only part of this genome's gene assignments is listed here.
Class: Genetic Information Processing > Transcription

Genes:
* A0127_09815: DNA-directed RNA polymerase subunit A' [K03041; EC 2.7.7.6]
* A0127_09820: DNA-directed RNA polymerase subunit A'' [K03042; EC 2.7.7.6]
* A0127_07665: DNA-directed RNA polymerase subunit D [K03047; EC 2.7.7.6]
* A0127_06750: DNA-directed RNA polymerase [K03049; EC 2.7.7.6]
* A0127_00585: DNA-directed RNA polymerase subunit F [K03051; EC 2.7.7.6]
* A0127_09805: DNA-directed RNA polymerase subunit H [K03053; EC 2.7.7.6]
* A0127_07700: DNA-directed RNA polymerase subunit K [K03055; EC 2.7.7.6]
* A0127_09100: DNA-directed RNA polymerase subunit L [K03056; EC 2.7.7.6]
* A0127_07690: DNA-directed RNA polymerase subunit N [K03058; EC 2.7.7.6]
* A0127_02165: DNA-directed RNA polymerase subunit P [K03059; EC 2.7.7.6]
* A0127_09810: DNA-directed RNA polymerase subunit B [K13798; EC 2.7.7.6]
